Organism: Pseudomonas moraviensis. Proteins placed by automatic annotation (unreviewed entries).

Member: GDP-mannose 6-dehydrogenase (EC 1.1.1.132). Genes: CKQ80_08630 (A0A2A2PIE1)
  GDP-alpha-D-mannose + 2 NAD(+) + H2O = GDP-alpha-D-mannuronate + 2 NADH + 3 H(+) [RHEA:21728]
Member: mannuronan 5-epimerase (EC 5.1.3.37). Genes: CKQ80_08655 (A0A2A2PUV8)
  [(1->4)-beta-D-mannuronosyl](n) = [alginate](n) [RHEA:45572]
Other members. Genes: CKQ80_08675 (A0A2A2PI87), CKQ80_08680 (A0A2A2PIV4), CKQ80_08660 (A0A2A2PJ13), CKQ80_08670 (A0A2A2PJG4)

Pathway: alginate biosynthesis (glycan biosynthesis) in Pseudomonas moraviensis.
